Organism: Arachis duranensis
Source: PlantRegMap
Method: promoter scan with the factor's binding motif, no further support

Genes with the motif in their promoter (247):
Aradu.4XZ0U, Aradu.3GB16, Aradu.WJG4Z, Aradu.08NH3, Aradu.R93S8, Aradu.E7RLV, Aradu.7399Q, Aradu.4M072, Aradu.C0ZT2, Aradu.517HT, Aradu.WJ8MB, Aradu.SA7AK, Aradu.E4AIC, Aradu.QU5A2, Aradu.2T7XU, Aradu.94XUM, Aradu.88W9J, Aradu.43TNC, Aradu.VFI50, Aradu.944BF, Aradu.S3TFT, Aradu.5G5Y2, Aradu.2V16M, Aradu.59AEA, Aradu.JA0HW,
Aradu.D2XUT, Aradu.W3FDR, Aradu.D4Z1U, Aradu.I7XQM, Aradu.55P8S, Aradu.JE3HH, Aradu.4V4IS, Aradu.IA4IQ, Aradu.7J2XB, Aradu.VEN2Y, Aradu.LEC7E, Aradu.8K9CP, Aradu.268N3, Aradu.MLK2Z, Aradu.Z9DZQ, Aradu.9ES8Y, Aradu.Z3QT7, Aradu.LRS2W, Aradu.5I66S, Aradu.R78AE, Aradu.8EB7C, Aradu.APS1R, Aradu.F9ZV1, Aradu.4I33C, Aradu.SL7YW,
Aradu.SI6GT, Aradu.G6U9L, Aradu.UB9XA, Aradu.SC3IZ, Aradu.TF0TM, Aradu.0G2ML, Aradu.6BH4S, Aradu.0G8DQ, Aradu.CLF8Y, Aradu.12A5M, Aradu.4IF84, Aradu.KB02Y, Aradu.5EV1M, Aradu.665TV, Aradu.WC70U, Aradu.ZHA2L, Aradu.DJ63N, Aradu.I83LC, Aradu.J9SSP, Aradu.QE66P, Aradu.NH9RG, Aradu.MGR8R, Aradu.SC3I7, Aradu.KK6CI, Aradu.JB8ME,
Aradu.U6U42, Aradu.H5REB, Aradu.H5E9P, Aradu.43FMJ, Aradu.GKH10, Aradu.N3CWH, Aradu.9QK19, Aradu.VI1X4, Aradu.1X84T, Aradu.MB0KK, Aradu.WAC97, Aradu.9E2KY, Aradu.PV9V4, Aradu.UMK1N, Aradu.ZSH0C, Aradu.SI8I0, Aradu.7X6X0, Aradu.FHC2N, Aradu.W9JMR, Aradu.D5CGP, Aradu.T25PB, Aradu.QZ44H, Aradu.EG6L6, Aradu.R24QW, Aradu.ITY15,
Aradu.Y7NUP, Aradu.VA1B1, Aradu.B4WS8, Aradu.N34YY, Aradu.WXZ0F, Aradu.KW7S4, Aradu.4XS9W, Aradu.3Y03A, Aradu.4985V, Aradu.7C1WH, Aradu.LZJ8E, Aradu.0G2IC, Aradu.HBJ1W, Aradu.66FLV, Aradu.LE7F0, Aradu.1F2UP, Aradu.F9633, Aradu.J3SY6, Aradu.H49AM, Aradu.EYP74, Aradu.ZB2AT, Aradu.XAE56, Aradu.GS5QV, Aradu.SY801, Aradu.MDR24,
Aradu.Y01TP, Aradu.CC9MM, Aradu.DQM3T, Aradu.IW8J6, Aradu.Y0C9T, Aradu.PS89J, Aradu.H8CYD, Aradu.92GTL, Aradu.R9XZF, Aradu.T8YI8, Aradu.F9WBR, Aradu.C61GI, Aradu.EE8H7, Aradu.CG8VY, Aradu.Q4TA7, Aradu.1V9GL, Aradu.GGX7F, Aradu.YDF00, Aradu.0SN1Y, Aradu.R46CR, Aradu.LF723, Aradu.P5027, Aradu.1G2SJ, Aradu.U51AH, Aradu.P6X1S,
Aradu.VW4ZH, Aradu.T36F9, Aradu.I7KNY, Aradu.DW1LC, Aradu.F2CUS, Aradu.FPP6R, Aradu.5R8JC, Aradu.E74TS, Aradu.3Q3JC, Aradu.WX9EY, Aradu.R0TCR, Aradu.M140C, Aradu.K7RB1, Aradu.XZ0SL, Aradu.4LL4W, Aradu.0LH9P, Aradu.4LY04, Aradu.EX9SJ, Aradu.5LH0E, Aradu.J9F6M, Aradu.KH1Y4, Aradu.KG9UQ, Aradu.L4TCW, Aradu.H5ZX3, Aradu.XRA1G,
Aradu.Y5WGV, Aradu.UDC1Q, Aradu.0M36Q, Aradu.H6JXR, Aradu.XAB7K, Aradu.BG56S, Aradu.REH5K, Aradu.8FY2N, Aradu.BJP0A, Aradu.TAF27, Aradu.0U2CS, Aradu.QLG9S, Aradu.KAZ2S, Aradu.2L1WI, Aradu.716Q8, Aradu.M0D6R, Aradu.4LL4M, Aradu.DBH0W, Aradu.GZP3Z, Aradu.BFU9W, Aradu.9SY6W, Aradu.S0JSG, Aradu.DT9Z4, Aradu.L1U18, Aradu.84ZBW,
Aradu.MC6ZY, Aradu.TY8CE, Aradu.WSB0H, Aradu.MY0KU, Aradu.DK3UH, Aradu.CW450, Aradu.I08Z6, Aradu.VVR1U, Aradu.XS87U, Aradu.GVQ3S, Aradu.2A8CG, Aradu.5GI9E, Aradu.XM2MR, Aradu.2AQ0S, Aradu.25H4V, Aradu.X1V6I, Aradu.U6PAT, Aradu.GWJ9U, Aradu.YKZ7C, Aradu.1J1GB, Aradu.8PS80, Aradu.4W8ZP, Aradu.R0UPD, Aradu.JUU8Y, Aradu.54P9U,
Aradu.3MH3Y, Aradu.I44J2, Aradu.Z796C, Aradu.D5TAC, Aradu.U5TFK, Aradu.UD1B0, Aradu.V0U7U, Aradu.EL2SZ, Aradu.I9PLZ, Aradu.C2STD, Aradu.78U9P, Aradu.NBK01, Aradu.6QV8A, Aradu.972WG, Aradu.PJ6U1, Aradu.SG8D4, Aradu.11XZB, Aradu.W46GZ, Aradu.0ZG2X, Aradu.097K8, Aradu.EGA5E, Aradu.LKW4E

Regulon: Aradu.ER3NJ targets
